Pathway: Selenocompound metabolism - Paenibacillus albicereus
KEGG pathway palr00450
Organism: Paenibacillus albicereus (Prokaryotes > Bacteria > Bacilli > Paenibacillus)
Projected from a reference pathway through KEGG orthologs, so not all of it need apply to this organism.
Class: Metabolism > Metabolism of other amino acids

## Reactions
  L-Selenocysteine => L-Alanine + Hydrogen selenide. L-Selenocysteine + Reduced acceptor <=> Hydrogen selenide + L-Alanine + Acceptor (R03599, EC 4.4.1.16). Catalysed by cysteine desulfurase / selenocysteine lyase: HGI30_17150.
  Hydrogen selenide => Selenophosphoric acid. ATP + Hydrogen selenide + H2O <=> AMP + Selenophosphoric acid + Orthophosphate (R03595, EC 2.7.9.3). Catalysed by selenide, water dikinase: selD (HGI30_12650).
  Selenate => Adenylyl selenate. ATP + Selenate <=> Diphosphate + Adenylyl selenate (R04929, EC 2.7.7.4). Catalysed by sulfate adenylyltransferase: sat (HGI30_03225).
  L-Selenocysteine => L-Selenocystathionine. O-Phosphorylhomoserine + L-Selenocysteine <=> L-Selenocystathionine + Orthophosphate (R04944, EC 2.5.1.48). Catalysed by cystathionine gamma-synthase: HGI30_17670.
  L-Selenocystathionine => Selenohomocysteine. L-Selenocystathionine + H2O <=> Selenohomocysteine + Ammonia + Pyruvate (R04941, EC 4.4.1.13). Catalysed by cysteine-S-conjugate beta-lyase: HGI30_17665; cysteine-S-conjugate beta-lyase: HGI30_05650.
  Selenohomocysteine => L-Selenomethionine. Selenohomocysteine + 5-Methyltetrahydropteroyltri-L-glutamate <=> L-Selenomethionine + Tetrahydropteroyltri-L-glutamate (R09365, EC 2.1.1.13, 2.1.1.14). Catalysed by 5-methyltetrahydrofolate--homocysteine methyltransferase: metH (HGI30_10960); 5-methyltetrahydropteroyltriglutamate--homocysteine methyltransferase: metE (HGI30_18960).
  L-Selenomethionine => Selenomethionyl-tRNA(Met). ATP + L-Selenomethionine + tRNA(Met) <=> AMP + Diphosphate + Selenomethionyl-tRNA(Met) (R04773, EC 6.1.1.10). Catalysed by methionyl-tRNA synthetase: metG (HGI30_09530).
  L-Selenocysteine => L-Selenocystathionine. O-Succinyl-L-homoserine + L-Selenocysteine <=> L-Selenocystathionine + Succinate (R04946, EC 2.5.1.48). Catalysed by cystathionine gamma-synthase: HGI30_17670.
  Selenite => Hydrogen selenide. Hydrogen selenide + 3 NADP+ + 3 H2O <=> Selenite + 3 NADPH + 5 H+ (R03596, EC 1.8.1.9). Catalysed by thioredoxin reductase (NADPH): trxB (HGI30_01420).
  Methylselenic acid => Methaneselenol. 2 NADPH + 2 H+ + Methylselenic acid <=> 2 NADP+ + 2 H2O + Methaneselenol (R09372, EC 1.8.1.9). Catalysed by thioredoxin reductase (NADPH): trxB.

## Compounds on the reference map, across all species
Protein; L-Alanine; Hydrogen selenide; Dimethyl selenide; Selenophosphoric acid; L-Selenomethionine; Selenomethionyl-tRNA(Met); Selenite; Adenylyl selenate; L-Selenocysteine; Se-Methyl-L-selenocysteine; Se-Methylselenomethionine; gamma-Glutamyl-Se-methylselenocysteine; Selenate; Selenohomocysteine; L-Selenocystathionine; Methaneselenol; L-Seryl-tRNA(Sec); L-Selenocysteinyl-tRNA(Sec); O-Phosphoseryl-tRNA(Sec); Selenodiglutathione; Glutathioselenol; Trimethylselenonium; 1-Methylseleno-N-acetyl-D-galactosamine; Methylselenic acid; Methylselenopyruvate; Methylselenocysteine Se-oxide
